Aminoacyl-tRNA synthetases in Caproicibacter fermentans 7D4C2

Genome GCF_014303955.1 (Clostridia); 22 of 26 orthologous groups present.

- AlaS, Alanyl-tRNA synthetase (COG0013; EC 6.1.1.7): HCR03_RS03725 (WP_066644038.1, 393 aa), HCR03_RS03890 (WP_187036714.1, 879 aa)
- AsnS, Aspartyl/asparaginyl-tRNA synthetase (COG0017; EC 6.1.1.22): HCR03_RS05530 (WP_187037025.1, 464 aa)
- ArgS, Arginyl-tRNA synthetase (COG0018; EC 6.1.1.19): HCR03_RS06640 (WP_066649894.1, 564 aa)
- AspS, Aspartyl-tRNA synthetase (COG0173; EC 6.1.1.12): HCR03_RS13250 (WP_187034639.1, 594 aa), HCR03_RS17175 (WP_187035597.1, 583 aa)
- CysS, Cysteinyl-tRNA synthetase (COG0215; EC 6.1.1.16): HCR03_RS10590 (WP_156991289.1, 468 aa)
- GatA, Asp-tRNAAsn/Glu-tRNAGln amidotransferase A subunit or related amidase (COG0154; EC 6.3.5.7): HCR03_RS17165 (WP_187035596.1, 488 aa)
- GatB, Asp-tRNAAsn/Glu-tRNAGln amidotransferase B subunit (COG0064): HCR03_RS17160 (WP_187035595.1, 471 aa)
- GatC, Asp-tRNAAsn/Glu-tRNAGln amidotransferase C subunit (COG0721): HCR03_RS17170 (WP_066645221.1, 92 aa)
- GRS1, Glycyl-tRNA synthetase (COG0423; EC 6.1.1.14): HCR03_RS11410 (WP_187034290.1, 458 aa)
- HisS, Histidyl-tRNA synthetase (COG0124; EC 6.1.1.21): HCR03_RS13240 (WP_187034635.1, 432 aa)
- IleS, Isoleucyl-tRNA synthetase (COG0060; EC 6.1.1.5): HCR03_RS00820 (WP_066642483.1, 928 aa)
- LeuS, Leucyl-tRNA synthetase (COG0495; EC 6.1.1.4): HCR03_RS02145 (WP_066650530.1, 801 aa)
- LysU, Lysyl-tRNA synthetase (class II) (COG1190; EC 6.1.1.6): HCR03_RS11595 (WP_187034311.1, 500 aa)
- MetG, Methionyl-tRNA synthetase (COG0143; EC 6.1.1.10): HCR03_RS16085 (WP_187035357.1, 653 aa)
- PheS, Phenylalanyl-tRNA synthetase alpha subunit (COG0016; EC 6.1.1.20): HCR03_RS00895 (WP_066642450.1, 339 aa)
- PheT, Phenylalanyl-tRNA synthetase beta subunit (COG0072; EC 6.1.1.20): HCR03_RS00890 (WP_187036247.1, 792 aa)
- ProS, Prolyl-tRNA synthetase (COG0442; EC 6.1.1.15): HCR03_RS10470 (WP_187034188.1, 478 aa)
- SerS, Seryl-tRNA synthetase (COG0172; EC 6.1.1.11): HCR03_RS12170 (WP_187034419.1, 426 aa)
- TrpS, Tryptophanyl-tRNA synthetase (COG0180; EC 6.1.1.2): HCR03_RS15920 (WP_228724995.1, 336 aa)
- TyrS, Tyrosyl-tRNA synthetase (COG0162; EC 6.1.1.1): HCR03_RS02385 (WP_156990936.1, 412 aa)
- ThrS, Threonyl-tRNA synthetase (COG0441; EC 6.1.1.3): HCR03_RS06520 (WP_187037220.1, 636 aa)
- ValS, Valyl-tRNA synthetase (COG0525; EC 6.1.1.9): HCR03_RS04885 (WP_156990139.1, 874 aa)
Not found in this genome: GlyS (COG0751), GlyQ (COG0752), LysS (COG1384), SepRS (COG2024)
